S phase

Organism: Triticum aestivum
Source: Plant Reactome R-TAE-9675781; GO: mitotic S phase (GO:0000084)

Inferred computationally, by protein orthology, from the curated rice pathway; names of forms and residue numbers follow that pathway's proteins.

Parent pathway: Mitosis
Child pathways:
- Synthesis of DNA

Members (sub-pathways included) (99): LOC123038775, LOC123046277, LOC123046668, LOC123053869, LOC123054412, LOC123054533, LOC123058675, LOC123060052, LOC123060456, LOC123060609, LOC123061267, LOC123062734, LOC123062933, LOC123063859, LOC123065100, LOC123067312, LOC123068998, LOC123069162, LOC123069799, LOC123071042, LOC123071045, LOC123071555, LOC123071800, LOC123074864, LOC123078336, LOC123079889, LOC123080121, LOC123086414, LOC123091635, LOC123093569, LOC123096285, LOC123096536, LOC123098837, LOC123103123, LOC123105353, LOC123105753, LOC123110760, LOC123111058, LOC123111083, LOC123111314, LOC123112740, LOC123113618, LOC123116378, LOC123119761, LOC123120069, LOC123120417, LOC123123140, LOC123128495, LOC123128871, LOC123136958, LOC123139149, LOC123139393, LOC123141284, LOC123142727, LOC123144884, LOC123146016, LOC123148292, LOC123148975, LOC123152116, LOC123160252, LOC123162978, LOC123166553, LOC123167329, LOC123170123, LOC123170452, LOC123180384, LOC123181261, LOC123182365, LOC123182714, LOC123182819, LOC123186983, LOC123189051, LOC123190382, LOC123190781, LOC543455, TraesCS1A02G129400, TraesCS1A02G172100, TraesCS1B02G040800, TraesCS1B02G184700, TraesCS1B02G274600, TraesCS1D02G125300, TraesCS1D02G264100, TraesCS2A02G401300, TraesCS2B02G300400, TraesCS2B02G458200, TraesCS2D02G282000, TraesCS3B02G412700, TraesCS3D02G120300, TraesCS3D02G373200, TraesCS4A02G220100, TraesCS5A02G306800, TraesCS5D02G313800, TraesCS6A02G360600, TraesCS6B02G353100, TraesCS6D02G302200, TraesCS6D02G344100, TraesCS7A02G432800, TraesCS7B02G333100, TraesCSU02G005900